Organism: Meleagris gallopavo. Proteins placed by automatic annotation (unreviewed entries).

Sub-pathway: IMP from AMP
Step 1 of 1: AMP deaminase (EC 3.5.4.6). Genes: AMPD1 (G1NLT9), AMPD3 (A0A803Y0J6)
  AMP + H2O + H(+) = IMP + NH4(+) [RHEA:14777]

Sub-pathway: IMP from hypoxanthine
Step 1 of 1: hypoxanthine phosphoribosyltransferase (EC 2.4.2.8). Genes: HPRT1 (G1MW62)
  IMP + diphosphate = hypoxanthine + 5-phospho-alpha-D-ribose 1-diphosphate [RHEA:17973]
  GMP + diphosphate = guanine + 5-phospho-alpha-D-ribose 1-diphosphate [RHEA:25424]
Step 1 of 1: hypoxanthine phosphoribosyltransferase (EC 2.4.2.8). Genes: LOC100546764 (G1N4F4)
  GMP + diphosphate = guanine + 5-phospho-alpha-D-ribose 1-diphosphate [RHEA:25424]
  IMP + diphosphate = hypoxanthine + 5-phospho-alpha-D-ribose 1-diphosphate [RHEA:17973]

Not placed at a step:
Other members. Genes: AMPD3 (G1N2X3), LOC100546778 (H9H0W6)

Pathway: IMP biosynthesis via salvage pathway (purine metabolism) in Meleagris gallopavo.
